Pathway: Sphingolipid metabolism - Streptomyces okerensis
KEGG pathway soke00600
Organism: Streptomyces okerensis (Prokaryotes > Bacteria > Actinomycetota > Streptomyces)
Genes are placed on KEGG's reference pathway by orthology. The organism may not use every step.
Only part of this genome's gene assignments is listed here.
Class: Metabolism > Lipid metabolism

Reactions:
  N-Acylsphingosine => Sphingosine. N-Acylsphingosine + H2O <=> Fatty acid + Sphingosine (R01494, EC 3.5.1.23). Catalysed by neutral ceramidase: ACE1N8_28490.
  Dihydroceramide => Sphinganine. Dihydroceramide + H2O <=> Fatty acid + Sphinganine (R06518, EC 3.5.1.23). Catalysed by neutral ceramidase: ACE1N8_28490.
  Phytoceramide => Phytosphingosine. Phytoceramide + H2O <=> Fatty acid + Phytosphingosine (R06528, EC 3.5.1.23). Catalysed by neutral ceramidase: ACE1N8_28490.
  Gangliotriaosylceramide-II3 sulfate => Lactosylceramide sulfate. Gangliotriaosylceramide-II3 sulfate + H2O <=> Lactosylceramide sulfate + N-Acetyl-D-galactosamine (R12963, EC 3.2.1.52). Catalysed by hexosaminidase: ACE1N8_21840.
  GM4 => Galactosylceramide. Galactosylceramide + N-Acetylneuraminate <=> GM4 + H2O (R04018, EC 3.2.1.18). Catalysed by sialidase-1: ACE1N8_29895.
  Globoside => alpha-D-Galactosyl-(1->4)-beta-D-galactosyl-(1->4)-beta-D-glucosyl-(1<->1)-ceramide. alpha-D-Galactosyl-(1->4)-beta-D-galactosyl-(1->4)-beta-D-glucosyl-(1<->1)-ceramide + N-Acetyl-D-galactosamine <=> Globoside + H2O (R04184, EC 3.2.1.52). Catalysed by hexosaminidase: ACE1N8_21840.
  N-Acetyl-D-galactosaminyl-(N-acetylneuraminyl)-D-galactosyl-D-glucosylceramide => GM3. N-Acetyl-D-galactosaminyl-(N-acetylneuraminyl)-D-galactosyl-D-glucosylceramide + H2O <=> GM3 + N-Acetyl-D-galactosamine (R04586, EC 3.2.1.52). Catalysed by hexosaminidase: ACE1N8_21840.
  GM3 => Lactosylceramide. Lactosylceramide + N-Acetylneuraminate <=> GM3 + H2O (R03491, EC 3.2.1.18). Catalysed by sialidase-1: ACE1N8_29895.
  GA2 => Lactosylceramide. GA2 + H2O <=> Lactosylceramide + N-Acetyl-D-galactosamine (R03492, EC 3.2.1.52). Catalysed by hexosaminidase: ACE1N8_21840.
